Membrane Lipid Metabolism in Sphingobacterium wenxiniae DSM 22789
Subsystem of EMBL GEMs Sphingobacterium wenxiniae DSM 22789, a genome-scale metabolic model of Sphingobacterium wenxiniae DSM 22789. It holds 51 reactions and 24 genes.
The model file names no subsystems; reactions are grouped by the subsystem or pathway that their identifiers have in BiGG, VMH, KEGG or MetaCyc, so a group may be only a fragment of its pathway.

1. Acyl-CoA dehydrogenase (butanoyl-CoA) (ACOAD1f), EC 1.3.99.3
   Butanoyl-CoA + Flavin adenine dinucleotide oxidized <-> Crotonoyl-CoA + Flavin adenine dinucleotide reduced  (cytosol)
   Genes: WP_093365023.1

2. 3-hydroxyacyl-CoA dehydratase (3-hydroxybutanoyl-CoA) (ECOAH1), EC 4.2.1.55
   (S)-3-Hydroxybutanoyl-CoA <-> Crotonoyl-CoA + H2O  (cytosol)
   Genes: WP_093366599.1 or WP_093366736.1

3. Acyl-CoA dehydrogenase (hexanoyl-CoA) (ACOAD2f), EC 1.3.99.3
   Flavin adenine dinucleotide oxidized + Hexanoyl-CoA (n-C6:0CoA) <-> Flavin adenine dinucleotide reduced + Trans-Hex-2-enoyl-CoA  (cytosol)
   Genes: WP_093365023.1

4. 3-hydroxyacyl-CoA dehydratase (3-hydroxyhexanoyl-CoA) (ECOAH2), EC 4.2.1.74
   (S)-3-Hydroxyhexanoyl-CoA <-> H2O + Trans-Hex-2-enoyl-CoA  (cytosol)
   Genes: WP_093366599.1 or WP_093366736.1

5. Acyl-CoA dehydrogenase (octanoyl-CoA) (ACOAD3f), EC 1.3.99.3
   Flavin adenine dinucleotide oxidized + Octanoyl-CoA (n-C8:0CoA) <-> Flavin adenine dinucleotide reduced + Trans-Oct-2-enoyl-CoA  (cytosol)
   Genes: WP_093365023.1

6. 3-hydroxyacyl-CoA dehydratase (3-hydroxyoctanoyl-CoA) (ECOAH3), EC 4.2.1.74
   (S)-3-Hydroxyoctanoyl-CoA <-> H2O + Trans-Oct-2-enoyl-CoA  (cytosol)
   Genes: WP_093366599.1 or WP_093366736.1

7. Acyl-CoA dehydrogenase (dodecanoyl-CoA) (ACOAD5f), EC 1.3.99.3
   Dodecanoyl-CoA (n-C12:0CoA) + Flavin adenine dinucleotide oxidized -> Trans-Dodec-2-enoyl-CoA + Flavin adenine dinucleotide reduced  (cytosol)
   Genes: WP_093365023.1

8. 3-hydroxyacyl-CoA dehydratase (3-hydroxydodecanoyl-CoA) (ECOAH5), EC 4.2.1.74
   (S)-3-Hydroxydodecanoyl-CoA <-> Trans-Dodec-2-enoyl-CoA + H2O  (cytosol)
   Genes: WP_093366599.1 or WP_093366736.1

9. Acyl-CoA dehydrogenase (tetradecanoyl-CoA) (ACOAD6f), EC 1.3.99.3
   Flavin adenine dinucleotide oxidized + Tetradecanoyl-CoA (n-C14:0CoA) <-> Flavin adenine dinucleotide reduced + Trans-Tetradec-2-enoyl-CoA  (cytosol)
   Genes: WP_093365023.1

10. 3-cis-2-trans-enoyl-CoA isomerase (CTECOAI6), EC 5.3.3.8
   Tetradecenoyl-CoA (n-C14:1CoA) <-> Trans-Tetradec-2-enoyl-CoA  (cytosol)
   Genes: WP_093366599.1 or WP_093366736.1

11. 3-hydroxyacyl-CoA dehydratase (3-hydroxytetradecanoyl-CoA) (ECOAH6), EC 4.2.1.74
   (S)-3-Hydroxytetradecanoyl-CoA <-> H2O + Trans-Tetradec-2-enoyl-CoA  (cytosol)
   Genes: WP_093366599.1 or WP_093366736.1

12. Acyl-CoA dehydrogenase (octadecanoyl-CoA) (ACOAD8f)
   Flavin adenine dinucleotide oxidized + Stearoyl-CoA (n-C18:0CoA) <-> Flavin adenine dinucleotide reduced + Trans-Octadec-2-enoyl-CoA  (cytosol)
   Genes: WP_093365023.1

13. 3-cis-2-trans-enoyl-CoA isomerase (CTECOAI8), EC 5.3.3.8
   Octadecenoyl-CoA (n-C18:1CoA) <-> Trans-Octadec-2-enoyl-CoA  (cytosol)
   Genes: WP_093366599.1 or WP_093366736.1

14. 3-hydroxyacyl-CoA dehydratase (3-hydroxyoctadecanoyl-CoA) (ECOAH8), EC 4.2.1.134
   (S)-3-Hydroxyoctadecanoyl-CoA <-> H2O + Trans-Octadec-2-enoyl-CoA  (cytosol)
   Genes: WP_093366599.1 or WP_093366736.1

15. 3-cis-2-trans-enoyl-CoA isomerase (CTECOAI7), EC 5.3.3.8
   Hexadecenoyl-CoA (n-C16:1CoA) <-> Trans-Hexadec-2-enoyl-CoA  (cytosol)
   Genes: WP_093366599.1 or WP_093366736.1

16. Acyl-CoA dehydrogenase (hexadecanoyl-CoA) (ACOAD7f), EC 1.3.99.3
   Flavin adenine dinucleotide oxidized + Palmitoyl-CoA (n-C16:0CoA) <-> Flavin adenine dinucleotide reduced + Trans-Hexadec-2-enoyl-CoA  (cytosol)
   Genes: WP_093365023.1

17. 3-hydroxyacyl-CoA dehydratase (3-hydroxyhexadecanoyl-CoA) (ECOAH7), EC 4.2.1.74
   (S)-3-Hydroxyhexadecanoyl-CoA <-> H2O + Trans-Hexadec-2-enoyl-CoA  (cytosol)
   Genes: WP_093366599.1 or WP_093366736.1

18. Acetyl-CoA C-acetyltransferase (ACACT1r), EC 2.3.1.9
   2 Acetyl-CoA <-> Acetoacetyl-CoA + Coenzyme A  (cytosol)
   Genes: WP_093364438.1 or WP_093365615.1

19. 3-hydroxyacyl-CoA dehydrogenase (acetoacetyl-CoA) (HACD1), EC 1.1.1.35
   Acetoacetyl-CoA + H+ + Nicotinamide adenine dinucleotide - reduced <-> (S)-3-Hydroxybutanoyl-CoA + Nicotinamide adenine dinucleotide  (cytosol)
   Genes: WP_093366736.1

20. 3-hydroxyacyl-CoA dehydrogenase (acetoacetyl-CoA) (HACD1i), EC 1.1.1.35
   (S)-3-Hydroxybutanoyl-CoA + Nicotinamide adenine dinucleotide -> Acetoacetyl-CoA + H+ + Nicotinamide adenine dinucleotide - reduced  (cytosol)
   Genes: WP_093366736.1

21. Acetyl-CoA C-acyltransferase (butanoyl-CoA) (r) (ACACT2r), EC 2.3.1.9
   Acetyl-CoA + Butanoyl-CoA <-> 3-Oxohexanoyl-CoA + Coenzyme A  (cytosol)
   Genes: WP_093364438.1 or WP_093365615.1

22. 3-hydroxyacyl-CoA dehydrogenase (3-oxohexanoyl-CoA) (HACD2), EC 1.1.1.35
   3-Oxohexanoyl-CoA + H+ + Nicotinamide adenine dinucleotide - reduced <-> (S)-3-Hydroxyhexanoyl-CoA + Nicotinamide adenine dinucleotide  (cytosol)
   Genes: WP_093364441.1 or WP_093366736.1

23. 3-hydroxyacyl-CoA dehydrogenase (3-oxohexanoyl-CoA) (HACD2i), EC 1.1.1.35
   (S)-3-Hydroxyhexanoyl-CoA + Nicotinamide adenine dinucleotide -> 3-Oxohexanoyl-CoA + H+ + Nicotinamide adenine dinucleotide - reduced  (cytosol)
   Genes: WP_093366736.1

24. Acetyl-CoA C-acyltransferase (hexanoyl-CoA) (r) (ACACT3r), EC 2.3.1.9
   Acetyl-CoA + Hexanoyl-CoA (n-C6:0CoA) <-> 3-Oxooctanoyl-CoA + Coenzyme A  (cytosol)
   Genes: WP_093364438.1 or WP_093365615.1

25. 3-hydroxyacyl-CoA dehydrogenase (3-oxooctanoyl-CoA) (HACD3), EC 1.1.1.35
   3-Oxooctanoyl-CoA + H+ + Nicotinamide adenine dinucleotide - reduced <-> (S)-3-Hydroxyoctanoyl-CoA + Nicotinamide adenine dinucleotide  (cytosol)
   Genes: WP_093364441.1 or WP_093366736.1

26. 3-hydroxyacyl-CoA dehydrogenase (3-oxooctanoyl-CoA) (HACD3i), EC 1.1.1.35
   (S)-3-Hydroxyoctanoyl-CoA + Nicotinamide adenine dinucleotide -> 3-Oxooctanoyl-CoA + H+ + Nicotinamide adenine dinucleotide - reduced  (cytosol)
   Genes: WP_093366736.1

27. Acetyl-CoA C-acyltransferase (octanoyl-CoA) (r) (ACACT4r), EC 2.3.1.9
   Acetyl-CoA + Octanoyl-CoA (n-C8:0CoA) <-> 3-Oxodecanoyl-CoA + Coenzyme A  (cytosol)
   Genes: WP_093364438.1 or WP_093365615.1

28. 3-hydroxyacyl-CoA dehydrogenase (3-oxodecanoyl-CoA) (HACD4), EC 1.1.1.35
   3-Oxodecanoyl-CoA + H+ + Nicotinamide adenine dinucleotide - reduced <-> (S)-3-Hydroxydecanoyl-CoA + Nicotinamide adenine dinucleotide  (cytosol)
   Genes: WP_093364441.1 or WP_093366736.1

29. 3-hydroxyacyl-CoA dehydratase (3-hydroxydecanoyl-CoA) (ECOAH4), EC 4.2.1.74
   (S)-3-Hydroxydecanoyl-CoA <-> Trans-Dec-2-enoyl-CoA + H2O  (cytosol)
   Genes: WP_093366599.1 or WP_093366736.1

30. Acyl-CoA dehydrogenase (decanoyl-CoA) (ACOAD4f), EC 1.3.99.3
   Decanoyl-CoA (n-C10:0CoA) + Flavin adenine dinucleotide oxidized <-> Trans-Dec-2-enoyl-CoA + Flavin adenine dinucleotide reduced  (cytosol)
   Genes: WP_093365023.1

31. 3-hydroxyacyl-CoA dehydrogenase (3-oxodecanoyl-CoA) (HACD4i), EC 1.1.1.35
   (S)-3-Hydroxydecanoyl-CoA + Nicotinamide adenine dinucleotide -> 3-Oxodecanoyl-CoA + H+ + Nicotinamide adenine dinucleotide - reduced  (cytosol)
   Genes: WP_093366736.1

32. Acetyl-CoA C-acyltransferase (decanoyl-CoA) (r) (ACACT5r), EC 2.3.1.9
   3-Oxododecanoyl-CoA + Coenzyme A -> Acetyl-CoA + Decanoyl-CoA (n-C10:0CoA)  (cytosol)
   Genes: WP_093364438.1 or WP_093365615.1

33. Acetyl-CoA C-acyltransferase (dodecanoyl-CoA) (r) (ACACT6r), EC 2.3.1.9
   Acetyl-CoA + Dodecanoyl-CoA (n-C12:0CoA) <-> 3-Oxotetradecanoyl-CoA + Coenzyme A  (cytosol)
   Genes: WP_093364438.1 or WP_093365615.1

34. 3-hydroxyacyl-CoA dehydrogenase (3-oxotetradecanoyl-CoA) (HACD6), EC 1.1.1.35
   3-Oxotetradecanoyl-CoA + H+ + Nicotinamide adenine dinucleotide - reduced <-> (S)-3-Hydroxytetradecanoyl-CoA + Nicotinamide adenine dinucleotide  (cytosol)
   Genes: WP_093364441.1 or WP_093366736.1

35. 3-hydroxyacyl-CoA dehydrogenase (3-oxotetradecanoyl-CoA) (HACD6i), EC 1.1.1.35
   (S)-3-Hydroxytetradecanoyl-CoA + Nicotinamide adenine dinucleotide -> 3-Oxotetradecanoyl-CoA + H+ + Nicotinamide adenine dinucleotide - reduced  (cytosol)
   Genes: WP_093366736.1

36. Acetyl-CoA C-acyltransferase (tetradecanoyl-CoA) (r) (ACACT7r), EC 2.3.1.9
   Acetyl-CoA + Tetradecanoyl-CoA (n-C14:0CoA) <-> 3-Oxohexadecanoyl-CoA + Coenzyme A  (cytosol)
   Genes: WP_093364438.1 or WP_093365615.1

37. 3-hydroxyacyl-CoA dehydrogenase (3-oxohexadecanoyl-CoA) (HACD7), EC 1.1.1.35
   3-Oxohexadecanoyl-CoA + H+ + Nicotinamide adenine dinucleotide - reduced <-> (S)-3-Hydroxyhexadecanoyl-CoA + Nicotinamide adenine dinucleotide  (cytosol)
   Genes: WP_093364441.1 or WP_093366736.1

38. 3-hydroxyacyl-CoA dehydrogenase (3-oxohexadecanoyl-CoA) (HACD7i), EC 1.1.1.35
   (S)-3-Hydroxyhexadecanoyl-CoA + Nicotinamide adenine dinucleotide -> 3-Oxohexadecanoyl-CoA + H+ + Nicotinamide adenine dinucleotide - reduced  (cytosol)
   Genes: WP_093366736.1

39. Acetyl-CoA acyltransferase (hexadecanoyl-CoA), (r) (ACACT8r)
   3-Oxooctadecanoyl-CoA + Coenzyme A <-> Acetyl-CoA + Palmitoyl-CoA (n-C16:0CoA)  (cytosol)
   Genes: WP_093365615.1

40. Acetyl-CoA carboxylase (ACCOAC), EC 6.4.1.2
   Acetyl-CoA + ATP + Bicarbonate -> ADP + H+ + Malonyl-CoA + Phosphate  (cytosol)
   Genes: WP_093363956.1 and WP_093365896.1 and WP_093365898.1 and WP_093365997.1

41. Malonyl-CoA-ACP transacylase (MCOATA), EC 2.3.1.86
   Acyl carrier protein + Malonyl-CoA <-> Coenzyme A + Malonyl-[acyl-carrier protein]  (cytosol)
   Genes: WP_093366445.1 or (WP_093364217.1 and WP_093366445.1) or (WP_093364716.1 and WP_093366445.1)

42. Fatty acid biosynthesis (n-C12:0) (C120SN)
   Acetoacetyl-ACP + 14 H+ + 4 Malonyl-[acyl-carrier protein] + 10 Nicotinamide adenine dinucleotide phosphate - reduced -> 4 Acyl carrier protein + 4 CO2 + Dodecanoyl-ACP (n-C12:0ACP) + 5 H2O + 10 Nicotinamide adenine dinucleotide phosphate  (cytosol)

43. Acetyl-CoA ACP transacylase (ACOATA), EC 2.3.1.86
   Acyl carrier protein + Acetyl-CoA <-> Acetyl-ACP + Coenzyme A  (cytosol)
   Genes: WP_093364002.1 or WP_093364216.1 or WP_093364701.1 or WP_093364717.1 or WP_093365895.1 or WP_093366562.1 or WP_093367761.1 or (WP_093364217.1 and WP_093367761.1) or (WP_093364713.1 and WP_093364716.1)

44. Beta-ketoacyl-ACP synthase (KAS14), EC 2.3.1.86
   Acetyl-ACP + H+ + Malonyl-[acyl-carrier protein] -> Acyl carrier protein + Acetoacetyl-ACP + CO2  (cytosol)
   Genes: WP_093364002.1 or WP_093364216.1 or WP_093364701.1 or WP_093364717.1 or WP_093365895.1 or WP_093366562.1 or (WP_093364002.1 and WP_093364216.1)

45. 3-hydroxy-myristoyl-ACP synthesis (KAS16)
   Dodecanoyl-ACP (n-C12:0ACP) + 2 H+ + Malonyl-[acyl-carrier protein] + Nicotinamide adenine dinucleotide phosphate - reduced -> (R)-3-Hydroxytetradecanoyl-[acyl-carrier protein] + Acyl carrier protein + CO2 + Nicotinamide adenine dinucleotide phosphate  (cytosol)
   Genes: (WP_093364001.1 and WP_093364216.1) or (WP_093364001.1 and WP_093364717.1) or (WP_093363435.1 and WP_093364002.1 and WP_093364216.1) or (WP_093364001.1 and WP_093364002.1 and WP_093364216.1) or (WP_093364002.1 and WP_093364216.1 and WP_093366774.1)

46. Beta-ketoacyl-ACP synthase (2) (KAS15), EC 2.3.1.180
   Acetyl-CoA + H+ + Malonyl-[acyl-carrier protein] -> Acetoacetyl-ACP + CO2 + Coenzyme A  (cytosol)
   Genes: WP_093364002.1 or WP_093364216.1 or WP_093364713.1 or WP_093365895.1 or WP_093366562.1 or WP_093367761.1 or (WP_093364002.1 and WP_093364216.1)

47. Malonyl-ACP decarboxylase (MACPD), EC 4.1.1.87
   H+ + Malonyl-[acyl-carrier protein] -> Acetyl-ACP + CO2  (cytosol)
   Genes: WP_093364002.1 or WP_093364216.1 or WP_093364717.1 or WP_093365895.1 or WP_093366562.1

48. 3-hydroxyacyl-CoA dehydrogenase (3-oxododecanoyl-CoA) (HACD5), EC 1.1.1.35
   3-Oxododecanoyl-CoA + H+ + Nicotinamide adenine dinucleotide - reduced <-> (S)-3-Hydroxydodecanoyl-CoA + Nicotinamide adenine dinucleotide  (cytosol)
   Genes: WP_093364441.1 or WP_093366736.1

49. 3-hydroxyacyl-CoA dehydrogenase (3-oxododecanoyl-CoA) (HACD5i), EC 1.1.1.35
   (S)-3-Hydroxydodecanoyl-CoA + Nicotinamide adenine dinucleotide -> 3-Oxododecanoyl-CoA + H+ + Nicotinamide adenine dinucleotide - reduced  (cytosol)
   Genes: WP_093366736.1

50. 3-hydroxyacyl-CoA dehydrogenase (3-oxooctadecanoyl-CoA), peroxisomal (HACD8), EC 1.1.1.35
   3-Oxooctadecanoyl-CoA + H+ + Nicotinamide adenine dinucleotide - reduced <-> (S)-3-Hydroxyoctadecanoyl-CoA + Nicotinamide adenine dinucleotide  (cytosol)
   Genes: WP_093366736.1

51. 3-hydroxyacyl-CoA dehydrogenase (3-oxooctadecanoyl-CoA) (HACD8i), EC 1.1.1.35
   (S)-3-Hydroxyoctadecanoyl-CoA + Nicotinamide adenine dinucleotide -> 3-Oxooctadecanoyl-CoA + H+ + Nicotinamide adenine dinucleotide - reduced  (cytosol)
   Genes: WP_093366736.1

Genes: WP_093364438.1, WP_093365615.1, WP_093363956.1, WP_093365896.1, WP_093365898.1, WP_093365997.1, WP_093365023.1, WP_093364002.1, WP_093364216.1, WP_093364701.1, WP_093364717.1, WP_093365895.1, WP_093366562.1, WP_093367761.1, WP_093364217.1, WP_093364713.1, WP_093364716.1, WP_093366599.1, WP_093366736.1, WP_093364441.1, WP_093364001.1, WP_093363435.1, WP_093366774.1, WP_093366445.1